Regulon: LOC105039898 targets
Species: Elaeis guineensis
Database: PlantRegMap
Product: GATA transcription factor 15
Method: promoter scan with the factor's binding motif, no further support

Genes with the motif in their promoter (946):
LOC105031947, LOC105031957, LOC105032020, LOC105032095, LOC105032107, LOC105032116, LOC105032118, LOC105032132, LOC105032153, LOC105032161, LOC105032215, LOC105032231, LOC105032232, LOC105032234, LOC105032293, LOC105032297, LOC105032336, LOC105032380, LOC105032418, LOC105032446, LOC105032447, LOC105032544, LOC105032559, LOC105032573, LOC105032577,
LOC105032649, LOC105032705, LOC105032750, LOC105032779, LOC105032782, LOC105032783, LOC105032785, LOC105032830, LOC105032833, LOC105032880, LOC105032888, LOC105032892, LOC105032894, LOC105032906, LOC105032920, LOC105032921, LOC105032945, LOC105032966, LOC105032984, LOC105032993, LOC105033010, LOC105033023, LOC105033034, LOC105033059, LOC105033061,
LOC105033064, LOC105033075, LOC105033107, LOC105033110, LOC105033161, LOC105033185, LOC105033196, LOC105033201, LOC105033219, LOC105033286, LOC105033297, LOC105033312, LOC105033323, LOC105033324, LOC105033328, LOC105033344, LOC105033362, LOC105033363, LOC105033437, LOC105033523, LOC105033578, LOC105033610, LOC105033689, LOC105033704, LOC105033726,
LOC105033737, LOC105033747, LOC105033750, LOC105033790, LOC105033824, LOC105033862, LOC105033874, LOC105033956, LOC105033976, LOC105033993, LOC105033999, LOC105034158, LOC105034216, LOC105034217, LOC105034266, LOC105034268, LOC105034317, LOC105034346, LOC105034347, LOC105034361, LOC105034367, LOC105034492, LOC105034537, LOC105034597, LOC105034616,
LOC105034647, LOC105034741, LOC105034821, LOC105034836, LOC105034903, LOC105034904, LOC105034982, LOC105034984, LOC105035060, LOC105035072, LOC105035111, LOC105035133, LOC105035137, LOC105035181, LOC105035308, LOC105035329, LOC105035349, LOC105035357, LOC105035361, LOC105035393, LOC105035396, LOC105035401, LOC105035432, LOC105035435, LOC105035437,
LOC105035438, LOC105035450, LOC105035469, LOC105035475, LOC105035476, LOC105035485, LOC105035503, LOC105035587, LOC105035637, LOC105035640, LOC105035646, LOC105035658, LOC105035663, LOC105035685, LOC105035782, LOC105035826, LOC105035833, LOC105035885, LOC105035894, LOC105035907, LOC105035909, LOC105035916, LOC105035950, LOC105035961, LOC105035972,
LOC105035978, LOC105035994, LOC105036097, LOC105036111, LOC105036115, LOC105036120, LOC105036225, LOC105036252, LOC105036270, LOC105036309, LOC105036322, LOC105036349, LOC105036350, LOC105036354, LOC105036357, LOC105036410, LOC105036422, LOC105036435, LOC105036449, LOC105036463, LOC105036487, LOC105036510, LOC105036524, LOC105036540, LOC105036553,
LOC105036567, LOC105036582, LOC105036664, LOC105036722, LOC105036725, LOC105036733, LOC105036778, LOC105036783, LOC105036818, LOC105036819, LOC105036889, LOC105036985, LOC105037000, LOC105037008, LOC105037011, LOC105037057, LOC105037067, LOC105037082, LOC105037178, LOC105037320, LOC105037377, LOC105037449, LOC105037452, LOC105037533, LOC105037534,
LOC105037543, LOC105037546, LOC105037603, LOC105037628, LOC105037635, LOC105037640, LOC105037656, LOC105037712, LOC105037721, LOC105037727, LOC105037730, LOC105037737, LOC105037819, LOC105037904, LOC105037906, LOC105038016, LOC105038040, LOC105038064, LOC105038071, LOC105038073, LOC105038093, LOC105038165, LOC105038168, LOC105038181, LOC105038246,
LOC105038258, LOC105038259, LOC105038264, LOC105038282, LOC105038304, LOC105038372, LOC105038406, LOC105038454, LOC105038456, LOC105038457, LOC105038463, LOC105038479, LOC105038487, LOC105038503, LOC105038512, LOC105038528, LOC105038588, LOC105038598, LOC105038646, LOC105038673, LOC105038708, LOC105038719, LOC105038725, LOC105038757, LOC105038775,
LOC105038802, LOC105038821, LOC105038894, LOC105039097, LOC105039100, LOC105039112, LOC105039197, LOC105039204, LOC105039210, LOC105039262, LOC105039268, LOC105039283, LOC105039296, LOC105039408, LOC105039482, LOC105039493, LOC105039510, LOC105039573, LOC105039602, LOC105039614, LOC105039624, LOC105039668, LOC105039687, LOC105039696, LOC105039725,
LOC105039726, LOC105039742, LOC105039748, LOC105039754, LOC105039758, LOC105039801, LOC105039807, LOC105039827, LOC105039847, LOC105039930, LOC105039931, LOC105039941, LOC105039975, LOC105040033, LOC105040038, LOC105040050, LOC105040153, LOC105040174, LOC105040191, LOC105040199, LOC105040242, LOC105040248, LOC105040255, LOC105040280, LOC105040281,
LOC105040286, LOC105040370, LOC105040395, LOC105040408, LOC105040410, LOC105040428, LOC105040452, LOC105040459, LOC105040473, LOC105040530, LOC105040547, LOC105040574, LOC105040591, LOC105040638, LOC105040666, LOC105040742, LOC105040816, LOC105040990, LOC105041001, LOC105041021, LOC105041044, LOC105041135, LOC105041151, LOC105041158, LOC105041170,
LOC105041241, LOC105041273, LOC105041308, LOC105041310, LOC105041364, LOC105041439, LOC105041450, LOC105041493, LOC105041505, LOC105041593, LOC105041607, LOC105041680, LOC105041718, LOC105041796, LOC105041803, LOC105041816, LOC105041862, LOC105041905, LOC105042024, LOC105042049, LOC105042154, LOC105042155, LOC105042157, LOC105042176, LOC105042179,
LOC105042209, LOC105042248, LOC105042255, LOC105042268, LOC105042306, LOC105042337, LOC105042361, LOC105042376, LOC105042377, LOC105042397, LOC105042439, LOC105042480, LOC105042505, LOC105042525, LOC105042552, LOC105042596, LOC105042627, LOC105042648, LOC105042667, LOC105042693, LOC105042758, LOC105042789, LOC105042804, LOC105042838, LOC105042916,
LOC105042931, LOC105042975, LOC105042983, LOC105042997, LOC105043088, LOC105043112, LOC105043142, LOC105043220, LOC105043226, LOC105043339, LOC105043393, LOC105043409, LOC105043493, LOC105043537, LOC105043556, LOC105043571, LOC105043593, LOC105043642, LOC105043666, LOC105043677, LOC105043693, LOC105043698, LOC105043708, LOC105043715, LOC105043722,
LOC105043756, LOC105043759, LOC105043872, LOC105043883, LOC105043943, LOC105044028, LOC105044063, LOC105044099, LOC105044108, LOC105044141, LOC105044295, LOC105044410, LOC105044440, LOC105044465, LOC105044502, LOC105044552, LOC105044585, LOC105044637, LOC105044696, LOC105044713, LOC105044862, LOC105044913, LOC105044941, LOC105044946, LOC105044991,
LOC105044994, LOC105045092, LOC105045095, LOC105045107, LOC105045112, LOC105045163, LOC105045178, LOC105045234, LOC105045249, LOC105045255, LOC105045296, LOC105045311, LOC105045322, LOC105045433, LOC105045437, LOC105045498, LOC105045570, LOC105045588, LOC105045594, LOC105045620, LOC105045674, LOC105045688, LOC105045691, LOC105045773, LOC105045780,
LOC105045858, LOC105045909, LOC105045932, LOC105045938, LOC105045961, LOC105045963, LOC105045979, LOC105045985, LOC105046048, LOC105046109, LOC105046121, LOC105046138, LOC105046150, LOC105046177, LOC105046184, LOC105046230, LOC105046244, LOC105046245, LOC105046267, LOC105046272, LOC105046284, LOC105046374, LOC105046378, LOC105046391, LOC105046399,
LOC105046476, LOC105046503, LOC105046603, LOC105046628, LOC105046696, LOC105046733, LOC105046810, LOC105046869, LOC105046901, LOC105046917, LOC105046920, LOC105046926, LOC105046927, LOC105046933, LOC105046937, LOC105046963, LOC105046966, LOC105046975, LOC105046992, LOC105046993, LOC105047017, LOC105047019, LOC105047020, LOC105047085, LOC105047154,
LOC105047191, LOC105047214, LOC105047241, LOC105047257, LOC105047276, LOC105047317, LOC105047320, LOC105047325, LOC105047344, LOC105047374, LOC105047379, LOC105047434, LOC105047465, LOC105047483, LOC105047491, LOC105047497, LOC105047581, LOC105047603, LOC105047616, LOC105047656, LOC105047663, LOC105047667, LOC105047718, LOC105047731, LOC105047744,
LOC105047887, LOC105047930, LOC105047955, LOC105047958, LOC105047999, LOC105048030, LOC105048052, LOC105048062, LOC105048068, LOC105048079, LOC105048085, LOC105048086, LOC105048089, LOC105048126, LOC105048146, LOC105048150, LOC105048226, LOC105048314, LOC105048323, LOC105048342, LOC105048430, LOC105048431, LOC105048454, LOC105048459, LOC105048498,
LOC105048600, LOC105048610, LOC105048664, LOC105048678, LOC105048711, LOC105048816, LOC105048847, LOC105048850, LOC105048863, LOC105048921, LOC105048945, LOC105049036, LOC105049050, LOC105049081, LOC105049121, LOC105049172, LOC105049206, LOC105049247, LOC105049262, LOC105049301, LOC105049318, LOC105049337, LOC105049357, LOC105049390, LOC105049401,
LOC105049403, LOC105049442, LOC105049500, LOC105049501, LOC105049530, LOC105049621, LOC105049678, LOC105049715, LOC105049740, LOC105049754, LOC105049832, LOC105049881, LOC105049896, LOC105049900, LOC105049910, LOC105049912, LOC105049914, LOC105049966, LOC105050009, LOC105050018, LOC105050028, LOC105050037, LOC105050049, LOC105050054, LOC105050061,
LOC105050098, LOC105050115, LOC105050156, LOC105050167, LOC105050169, LOC105050204, LOC105050218, LOC105050264, LOC105050328, LOC105050357, LOC105050416, LOC105050571, LOC105050659, LOC105050664, LOC105050707, LOC105050714, LOC105050724, LOC105050759, LOC105050905, LOC105050973, LOC105050995, LOC105051038, LOC105051050, LOC105051068, LOC105051072,
LOC105051188, LOC105051216, LOC105051236, LOC105051269, LOC105051339, LOC105051461, LOC105051487, LOC105051547, LOC105051584, LOC105051587, LOC105051615, LOC105051632, LOC105051635, LOC105051642, LOC105051648, LOC105051655, LOC105051703, LOC105051715, LOC105051801, LOC105051818, LOC105051856, LOC105051864, LOC105051906, LOC105051948, LOC105051976,
LOC105052017, LOC105052092, LOC105052112, LOC105052161, LOC105052166, LOC105052319, LOC105052392, LOC105052402, LOC105052406, LOC105052410, LOC105052472, LOC105052485, LOC105052493, LOC105052497, LOC105052520, LOC105052538, LOC105052566, LOC105052574, LOC105052588, LOC105052614, LOC105052661, LOC105052692, LOC105052747, LOC105052775, LOC105052793,
LOC105052794, LOC105052797, LOC105052798, LOC105052917, LOC105052963, LOC105052996, LOC105053002, LOC105053034, LOC105053070, LOC105053083, LOC105053102, LOC105053220, LOC105053226, LOC105053237, LOC105053252, LOC105053254, LOC105053268, LOC105053313, LOC105053315, LOC105053338, LOC105053342, LOC105053418, LOC105053489, LOC105053506, LOC105053551,
LOC105053616, LOC105053730, LOC105053742, LOC105053881, LOC105053902, LOC105053978, LOC105054073, LOC105054185, LOC105054232, LOC105054272, LOC105054303, LOC105054316, LOC105054332, LOC105054342, LOC105054367, LOC105054386, LOC105054395, LOC105054442, LOC105054512, LOC105054513, LOC105054516, LOC105054517, LOC105054565, LOC105054576, LOC105054608,
LOC105054624, LOC105054662, LOC105054669, LOC105054677, LOC105054698, LOC105054701, LOC105054736, LOC105054760, LOC105054805, LOC105054814, LOC105054872, LOC105054884, LOC105054937, LOC105054995, LOC105055064, LOC105055093, LOC105055134, LOC105055180, LOC105055186, LOC105055191, LOC105055252, LOC105055307, LOC105055317, LOC105055335, LOC105055384,
LOC105055495, LOC105055509, LOC105055522, LOC105055555, LOC105055635, LOC105055754, LOC105055774, LOC105055779, LOC105055792, LOC105055888, LOC105055892, LOC105055908, LOC105055956, LOC105055982, LOC105055995, LOC105055997, LOC105056037, LOC105056102, LOC105056190, LOC105056248, LOC105056308, LOC105056332, LOC105056344, LOC105056348, LOC105056359,
LOC105056362, LOC105056410, LOC105056439, LOC105056632, LOC105056662, LOC105056829, LOC105056863, LOC105056866, LOC105056879, LOC105056880, LOC105056963, LOC105057058, LOC105057061, LOC105057109, LOC105057210, LOC105057230, LOC105057268, LOC105057287, LOC105057293, LOC105057323, LOC105057340, LOC105057342, LOC105057375, LOC105057387, LOC105057496,
LOC105057545, LOC105057546, LOC105057584, LOC105057639, LOC105057641, LOC105057651, LOC105057656, LOC105057707, LOC105057711, LOC105057720, LOC105057837, LOC105057856, LOC105057859, LOC105057879, LOC105057883, LOC105057928, LOC105057932, LOC105057941, LOC105057969, LOC105057993, LOC105058117, LOC105058137, LOC105058169, LOC105058183, LOC105058216,
LOC105058299, LOC105058304, LOC105058341, LOC105058359, LOC105058375, LOC105058413, LOC105058415, LOC105058427, LOC105058499, LOC105058567, LOC105058616, LOC105058617, LOC105058621, LOC105058638, LOC105058667, LOC105058676, LOC105058776, LOC105058804, LOC105058866, LOC105058916, LOC105058919, LOC105058947, LOC105059063, LOC105059135, LOC105059151,
LOC105059161, LOC105059178, LOC105059190, LOC105059225, LOC105059226, LOC105059292, LOC105059346, LOC105059373, LOC105059430, LOC105059432, LOC105059452, LOC105059504, LOC105059542, LOC105059557, LOC105059594, LOC105059628, LOC105059647, LOC105059653, LOC105059663, LOC105059726, LOC105059770, LOC105059786, LOC105059806, LOC105059873, LOC105059893,
LOC105059926, LOC105059948, LOC105059959, LOC105059972, LOC105059993, LOC105060066, LOC105060087, LOC105060119, LOC105060158, LOC105060221, LOC105060276, LOC105060293, LOC105060428, LOC105060467, LOC105060700, LOC105060722, LOC105060755, LOC105060814, LOC105060825, LOC105060848, LOC105060852, LOC105060871, LOC105060879, LOC105060913, LOC105060941,
LOC105060951, LOC105060954, LOC105060976, LOC105061009, LOC105061014, LOC105061061, LOC105061076, LOC105061104, LOC105061109, LOC105061126, LOC105061140, LOC105061145, LOC105061161, LOC105061190, LOC105061199, LOC105061210, LOC105061221, LOC105061240, LOC105061255, LOC105061260, LOC105061264, LOC105061309, LOC105061341, LOC105061352, LOC105061357,
LOC105061377, LOC105061393, LOC105061433, LOC105061497, LOC105061507, LOC105061520, LOC105061542, LOC105061570, LOC105061574, TRNAA-CGC, TRNAC-GCA, TRNAE-UUC, TRNAF-GAA, TRNAG-CCC, TRNAK-CUU, TRNAL-UAG, TRNAQ-CUG, TRNAY-GUA, trnE-UUC, trnT-GGU, trnY-GUA
